Organism: Pan troglodytes

Receptors in cell-cell communication lists:
TNFRSF18: listed by ConnectomeDB2025; inferred from the human pair; PMID 10037686, 10074428

Ligand: TNFSF18